Pathway: Cadherin signaling - Branchiostoma belcheri (Belcher's lancelet)
KEGG pathway bbel04519
Organism: Branchiostoma belcheri (Belcher's lancelet) (Eukaryotes > Animals > other Chordates > Cephalochordates)
Projected from a reference pathway through KEGG orthologs, so not all of it need apply to this organism.

[Interactions and regulation (reference wiring, genes placed by orthology)]
- The complex of 109465325 [ABI2] + 109471389 [C3ORF10] + 109464697 [NCKAP1] + 109472841 [CYFIP] activates 109482601 [ARPC5] group (109482601 [ARPC5], 109464969 [ARPC4], 109487198 [ARPC3], 109487132 [ARPC1A_B], 109461695 [ACTR3], 109483808 [ACTR2], 109474670 [ARPC2]).
- 109482601 [ARPC5] group activates 109478324 [ACTB_G1] group (109478324 [ACTB_G1], 109480053 [ACTB_G1], 109483419 [ACTB_G1], 109487947 [ACTB_G1]).
- 109476891 [WNT16] group (109476891 [WNT16], 109465431 [WNT1], 109477463 [WNT2], 109465267 [WNT3], 109477379 [WNT5], 109465440 [WNT6], 109476910 [WNT7], 109478337 [WNT8], 109465268 [WNT10], 109464459 [WNT11], 109465418 [WNT9]) activates the complex of 109477667 [LRP5_6] group (109477667 [LRP5_6], 109477845 [LRP5_6], 109481607 [LRP5_6], 109481815 [LRP5_6], 109485957 [LRP5_6]) + 109481198 [FZD9_10] group (109481198 [FZD9_10], 109477846 [FZD2], 109479989 [FZD5_8], 109461701 [FZD1_7], 109487473 [FZD1_7], 109473458 [FZD4]).
- The complex of 109477667 [LRP5_6] group + 109481198 [FZD9_10] group activates 109480017 [DVL].
- 109480017 [DVL] inhibits the complex of 109470282 [GSK3B] + 109481533 [AXIN1] + 109468773 [APC].
- 109478208 [CDH23]/109478292 [CDH23] dissociates from 109482753 [CTNND2] and 109462193 [CTNNB1].
- 109482753 [CTNND2] activates 109466120 [VAV].
- 109482753 [CTNND2] inhibits 109466815 [RHOA]/109473567 [RHOA]/109478272 [RHOA].
- 109466120 [VAV] activates 109472700 [CDC42]/109476405 [CDC42] and 109462349 [RAC1]/109481565 [RAC1].
- 109466815 [RHOA]/109473567 [RHOA]/109478272 [RHOA] activates 109480927 [ROCK2].
- 109480927 [ROCK2] indirectly activates 109478257 [IKBKB].
- 109462193 [CTNNB1] indirectly activates 109462193 [CTNNB1].
- 109462193 [CTNNB1] dissociates from 109486804 [CTNNA].
- 109462193 [CTNNB1] activates the complex of 109485396 [TCF7L2] + 109470755 [EP300]/109477248 [EP300].
- 109486804 [CTNNA] inhibits 109478257 [IKBKB].
- 109470282 [GSK3B] inhibits 109462193 [CTNNB1] by phosphorylation.
- 109481533 [AXIN1] activates the complex of 109470282 [GSK3B] + 109468773 [APC] + 109485296 [CSNK1A].
- 109478208 [CDH23]/109478292 [CDH23] binds 109462193 [CTNNB1] and 109482753 [CTNND2].
- 109478208 [CDH23]/109478292 [CDH23] activates 109465242 [EGFR], 109464065 [FGFR1] group (109464065 [FGFR1], 109470729 [FGFR1], 109471329 [FGFR1], 109471744 [FGFR1], 109478415 [FGFR1], 109478559 [FGFR1], 109478611 [FGFR1], 109480472 [FGFR1], 109480616 [FGFR1], 109481311 [FGFR1], 109485722 [FGFR1], 109485995 [FGFR1]) and 109473409 [MET] group (109473409 [MET], 109475017 [MET], 109480177 [MET], 109485312 [MET]).
- 109482753 [CTNND2] activates 109462328 [ARHGAP35].
- 109462328 [ARHGAP35] inhibits 109466815 [RHOA]/109473567 [RHOA]/109478272 [RHOA].
- 109462193 [CTNNB1] binds 109486804 [CTNNA].
- 109486804 [CTNNA] binds 109473720 [AJUBA], 109478324 [ACTB_G1] group and 109469128 [AF6]/109487969 [ACTN1_4].
- 109486804 [CTNNA] activates the complex of 109470595 [WWC1] + 109467654 [NF2].
- 109473720 [AJUBA] indirectly activates the complex of 109463392 [TEAD] + 109463791 [YAP1].
- 109473720 [AJUBA] inhibits the complex of 109469233 [LATS1_2] + 109466789 [MOB1].
- The complex of 109469233 [LATS1_2] + 109466789 [MOB1] inhibits the complex of 109463392 [TEAD] + 109463791 [YAP1] by phosphorylation.
- 109469128 [AF6]/109487969 [ACTN1_4] binds 109478324 [ACTB_G1] group.
- 109470595 [WWC1] activates the complex of 109469233 [LATS1_2] + 109466789 [MOB1].
- 109467654 [NF2] activates the complex of 109472284 [SAV1] + 109476321 [STK3].
- The complex of 109472284 [SAV1] + 109476321 [STK3] activates 109469233 [LATS1_2] by phosphorylation.
- 109467991 [PCDHD1] inhibits 109464829 [PPP1C]/109469167 [PPP1C] and 109462193 [CTNNB1].
- 109486492 [P38] activates 109465369 [TAO].
- 109465242 [EGFR] indirectly activates 109476597 [RRAS2] group (109476597 [RRAS2], 109478112 [MRAS], 109481866 [KRAS], 109484196 [KRAS]).
- 109466296 [MAP2K1] activates 109468543 [ERK] by phosphorylation.
- The complex of 109465325 [ABI2] + 109471389 [C3ORF10] + 109464697 [NCKAP1] + 109472841 [CYFIP] activates 109482601 [ARPC5] group.
- 109478324 [ACTB_G1] group indirectly activates 109487608 [GABRA] group (109487608 [GABRA], 109466552 [GABRB], 109466553 [GABRB], 109476873 [GABRB], 109476926 [GABRB], 109477154 [GABRB], 109477166 [GABRB], 109477197 [GABRB], 109481736 [GABRB], 109487812 [GABRB]).
- 109466062 [ERBIN] inhibits 109462359 [SHOC2].
- 109462359 [SHOC2] activates 109476597 [RRAS2] group.
- 109478954 [PCDH15] binds 109478208 [CDH23]/109478292 [CDH23].
- 109478208 [CDH23]/109478292 [CDH23] binds 109470342 [USH1C]/109465036 [USH1G].
- 109470342 [USH1C]/109465036 [USH1G] binds 109463849 [MYO1] group (109463849 [MYO1], 109474149 [MYO1], 109476653 [MYO1], 109488306 [MYO1], 109487020 [MYO7A]).
- 109478208 [CDH23]/109478292 [CDH23] binds 109478954 [PCDH15].
- 109478954 [PCDH15] binds the complex of 109468628 [LHFPL]/109477432 [LHFPL]/109487075 [LHFPL] + 109477974 [TMIE] + 109462653 [TMC] group (109462653 [TMC], 109462654 [TMC], 109465929 [TMC], 109465930 [TMC], 109465938 [TMC]) + 109480678 [CIB2].
- 109476891 [WNT16] group activates the complex of 109477667 [LRP5_6] group + 109481198 [FZD9_10] group.
- The complex of 109477667 [LRP5_6] group + 109481198 [FZD9_10] group indirectly activates 109462193 [CTNNB1].
- 109462193 [CTNNB1] activates the complex of 109485396 [TCF7L2] + 109470755 [EP300]/109477248 [EP300].
- 109487256 [DCHS1_2] binds 109469253 [FAT4]/109480513 [FAT4].
- 109469253 [FAT4]/109480513 [FAT4] binds the complex of 109483500 [MPDZ] + 109470239 [MPP5] and 109479649 [RERE].
- 109471571 [CELSR1] binds the complex of 109471571 [CELSR1] + 109469946 [VANGL].
- 109467873 [FAT1_3] binds 109479649 [RERE] and 109465325 [ABI2] group (109465325 [ABI2], 109464697 [NCKAP1], 109472841 [CYFIP], 109471389 [C3ORF10]).
- 109469946 [VANGL] activates 109477368 [PRICKLE].
- 109477379 [WNT5]/109464459 [WNT11] activates the complex of 109471571 [CELSR1] + 109481198 [FZD9_10] group.
- The complex of 109471571 [CELSR1] + 109481198 [FZD9_10] group activates the complex of 109480017 [DVL] + 109473247 [ANKRD6]/109484749 [ANKRD6].
- The complex of 109480017 [DVL] + 109473247 [ANKRD6]/109484749 [ANKRD6] activates 109471018 [DAAM].
- The complex of 109480017 [DVL] + 109473247 [ANKRD6]/109484749 [ANKRD6] indirectly activates 109462349 [RAC1]/109481565 [RAC1].
- 109471018 [DAAM] dissociates from 109466815 [RHOA]/109473567 [RHOA]/109478272 [RHOA].
- 109466815 [RHOA]/109473567 [RHOA]/109478272 [RHOA] indirectly activates 109481359 [JNK].
- 109462349 [RAC1]/109481565 [RAC1] indirectly activates 109481359 [JNK].

[Genes]
- 109477463: wingless-type MMTV integration site family, member 2 [K00182]
- 109465267: wingless-type MMTV integration site family, member 3 [K00312]
- 109477379: wingless-type MMTV integration site family, member 5 [K00444]
- 109465440: wingless-type MMTV integration site family, member 6 [K00445]
- 109476910: wingless-type MMTV integration site family, member 7 [K00572]
- 109478337: wingless-type MMTV integration site family, member 8 [K00714]
- 109465418: wingless-type MMTV integration site family, member 9 [K01064]
- 109465268: wingless-type MMTV integration site family, member 10 [K01357]
- 109464459: wingless-type MMTV integration site family, member 11 [K01384]
- 109476891: wingless-type MMTV integration site family, member 16 [K01558]
- 109468773: adenomatous polyposis coli protein-like isoform X1 [K02085]
- 109462193: catenin beta 1 [K02105]
- 109481533: axin 1 [K02157]
- 109477846: frizzled 2 [K02235]
- 109480017: segment polarity protein dishevelled [K02353]
- 109473458: frizzled 4 [K02354]
- 109479989: frizzled 5/8 [K02375]
- 109461701: LOW QUALITY PROTEIN: frizzled-2-like [K02432]
- 109487473: uncharacterized protein LOC109487473 [K02432]
- 109470862: nuclear factor NF-kappa-B p105 subunit-like [K02580]
- 109481395: nuclear factor NF-kappa-B p105 subunit-like [K02580]
- 109481198: frizzled 9/10 [K02842]
- 109477667: uncharacterized protein LOC109477667 [K03068]
- 109477845: uncharacterized protein LOC109477845 [K03068]
- 109481607: low-density lipoprotein receptor-related protein 6-like [K03068]
- 109481815: low-density lipoprotein receptor-related protein 6-like [K03068]
- 109485957: low-density lipoprotein receptor-related protein 4-like isoform X1 [K03068]
- 109470282: glycogen synthase kinase-3 beta-like isoform X1 [K03083; EC 2.7.11.26]
- 109465431: wingless-type MMTV integration site family, member 1 [K03209]
- 109465242: epidermal growth factor receptor-like isoform X1 [K04361; EC 2.7.10.1]
- 109464065: fibroblast growth factor receptor 4-like [K04362; EC 2.7.10.1]
- 109470729: fibroblast growth factor receptor 2-like [K04362; EC 2.7.10.1]
- 109471329: probable serine\/threonine-protein kinase ireA [K04362; EC 2.7.10.1]
- 109471744: fibroblast growth factor receptor 1-like [K04362; EC 2.7.10.1]
- 109478415: tyrosine kinase receptor Cad96Ca-like [K04362; EC 2.7.10.1]
- 109478559: tyrosine kinase receptor Cad96Ca-like isoform X1 [K04362; EC 2.7.10.1]
- 109478611: tyrosine-protein kinase receptor torso-like [K04362; EC 2.7.10.1]
- 109480472: fibroblast growth factor receptor-like [K04362; EC 2.7.10.1]
- 109480616: hepatocyte growth factor receptor-like [K04362; EC 2.7.10.1]
- 109481311: fibroblast growth factor receptor 4-like [K04362; EC 2.7.10.1]
- 109485722: fibroblast growth factor receptor 1-A-like [K04362; EC 2.7.10.1]
- 109485995: fibroblast growth factor receptor-like [K04362; EC 2.7.10.1]
- 109466296: LOW QUALITY PROTEIN: dual specificity mitogen-activated protein kinase kinase 1-like [K04368; EC 2.7.12.2]
- 109468543: mitogen-activated protein kinase 1-like [K04371; EC 2.7.11.24]
- 109462349: rho-related protein rac1A-like isoform X1 [K04392]
- 109481565: ras-related C3 botulinum toxin substrate 1 isoform X1 [K04392]
- 109472700: cell division control protein 42 homolog [K04393]
- 109476405: cdc42 homolog [K04393]
- 109476321: serine\/threonine-protein kinase 3-like [K04412]
- 109465369: serine\/threonine-protein kinase TAO1-B-like isoform X1 [K04429; EC 2.7.11.1]
- 109481359: LOW QUALITY PROTEIN: stress-activated protein kinase JNK-like [K04440; EC 2.7.11.24]
- 109486492: mitogen-activated protein kinase 14-like isoform X1 [K04441; EC 2.7.11.24]
- 109485396: transcription factor 7-like 2 isoform X1 [K04491]
- 109470755: LOW QUALITY PROTEIN: CREB-binding protein-like [K04498; EC 2.3.1.48]
- 109477248: uncharacterized protein LOC109477248 [K04498; EC 2.3.1.48]
- 109474838: LOW QUALITY PROTEIN: presenilin-2-like [K04505; EC 3.4.23.-]
- 109469946: vang-like [K04510]
- 109477368: prickle [K04511]
- 109471018: dishevelled associated activator of morphogenesis [K04512]
- 109466815: ras-like GTP-binding protein Rho1 [K04513]
- 109473567: ras-like GTP-binding protein RHO [K04513]
- 109478272: rho-related GTP-binding protein RhoA-C [K04513]
- 109471571: LOW QUALITY PROTEIN: cadherin EGF LAG seven-pass G-type receptor 2-like [K04600]
- 109467627: voltage-gated sodium channel type V alpha [K04838]
- 109473409: uncharacterized protein LOC109473409 isoform X1 [K05099; EC 2.7.10.1]
- 109475017: dual specificity protein kinase shkD-like [K05099; EC 2.7.10.1]
- 109480177: plexin-A1-like [K05099; EC 2.7.10.1]
- 109485312: uncharacterized protein LOC109485312 [K05099; EC 2.7.10.1]
- 109463885: tyrosine-protein kinase RYK-like isoform X1 [K05128; EC 2.7.10.1]
- 109487608: gamma-aminobutyric acid receptor subunit alpha [K05175]
- 109466552: gamma-aminobutyric acid receptor subunit pi-like [K05181]
- 109466553: gamma-aminobutyric acid receptor subunit beta-3-like [K05181]
- 109476873: glutamate-gated chloride channel subunit beta-like [K05181]
- 109476926: gamma-aminobutyric acid receptor subunit pi-like [K05181]
- 109477154: gamma-aminobutyric acid receptor subunit beta-3-like isoform X1 [K05181]
- 109477166: gamma-aminobutyric acid receptor subunit beta-like [K05181]
- 109477197: gamma-aminobutyric acid receptor subunit beta-3-like [K05181]
- 109481736: gamma-aminobutyric acid receptor subunit beta-3-like [K05181]
- 109487812: gamma-aminobutyric acid receptor subunit beta-1-like [K05181]
- 109479649: LOW QUALITY PROTEIN: arginine-glutamic acid dipeptide repeats protein-like [K05628]
- 109486804: catenin alpha [K05691]
- 109478324: actin, muscle-like [K05692]
- 109480053: actin-2-like [K05692]
- 109483419: actin, cytoplasmic [K05692]
- 109487947: actin-2-like [K05692]
- 109487969: alpha-actinin, sarcomeric-like isoform X1 [K05699]
- 109469128: afadin [K05702]
- 109480936: focal adhesion kinase 1-like isoform X1 [K05725; EC 2.7.10.2]
- 109466120: guanine nucleotide exchange factor VAV [K05730]
- 109462328: rho GTPase-activating protein 5-like isoform X1 [K05732]
- 109472841: cytoplasmic FMR1 interacting protein [K05749]
- 109464697: nck-associated protein 1-like isoform X1 [K05750]
- 109465325: abl interactor 2 [K05751]
- 109471389: chromosome 3 open reading frame 10 [K05752]
- 109482601: actin-related protein 2/3 complex subunit 5-like [K05754]
- 109464969: actin-related protein 2/3 complex subunit 4 [K05755]
- 109487198: actin-related protein 2/3 complex subunit 3-like isoform X1 [K05756]
- 109487132: actin-related protein 2/3 complex subunit 1A-like isoform X1 [K05757]
- 109474670: actin-related protein 2/3 complex subunit 2-like [K05758]
- 109470239: MAGUK p55 subfamily member 5 [K06091]
- 109483500: multiple PDZ domain protein [K06095]
- 109484080: presenilin enhancer 2 [K06170]
- 109468135: nicastrin [K06171]
- 109468875: gamma-secretase subunit APH-1 [K06172]
- 109464829: serine/threonine-protein phosphatase alpha-2 isoform isoform X1 [K06269; EC 3.1.3.16]
- 109469167: serine/threonine-protein phosphatase PP1-beta catalytic subunit [K06269; EC 3.1.3.16]
- 109465243: 14-3-3 protein epsilon [K06630]
- 109466789: MOB kinase activator 1 [K06685]
- 109468335: disintegrin and metalloproteinase domain-containing protein 10-like [K06704; EC 3.4.24.81]
- 109468471: disintegrin and metalloproteinase domain-containing protein 10-like [K06704; EC 3.4.24.81]
- 109468715: disintegrin and metalloproteinase domain-containing protein 10-like isoform X1 [K06704; EC 3.4.24.81]
- 109468796: disintegrin and metalloproteinase domain-containing protein 10-like isoform X1 [K06704; EC 3.4.24.81]
- 109478208: cadherin-23-like [K06813]
- 109478292: cadherin-23-like [K06813]
- 109478257: inhibitor of nuclear factor kappa-B kinase subunit beta-like [K07209; EC 2.7.11.10]
- 109465889: keratin, type I cytoskeletal 23-like [K07604]
- 109479058: keratin, type I cytoskeletal 13-like [K07604]
- 109476476: type II keratin, basic [K07605]
- 109480530: non-neuronal cytoplasmic intermediate filament protein-like [K07610]
- 109481866: GTPase HRas-like isoform X1 [K07827]
- 109484196: GTPase HRas [K07827]
- 109476597: Ras-related protein R-Ras2 [K07830]
- 109478112: Ras-related protein M-Ras [K07831]
- 109469233: serine\/threonine-protein kinase LATS1-like [K08791; EC 2.7.11.1]
- 109485296: casein kinase I isoform X1 [K08957; EC 2.7.11.1]
- 109463392: transcriptional enhancer factor TEF-1-like isoform X1 [K09448]
- 109463849: unconventional myosin-Ic-like [K10356]
- 109474149: unconventional myosin-Ib-like isoform X1 [K10356]
- 109476653: unconventional myosin-If-like isoform X1 [K10356]
- 109488306: unconventional myosin-Id-like [K10356]
- 109487020: unconventional myosin-VIIa-like isoform X1 [K10359]
- 109466062: erbb2-interacting protein [K12796]
- 109467991: LOW QUALITY PROTEIN: protocadherin-18-like [K16498]
- 109478954: protocadherin-15-like [K16500]
- 109467873: protocadherin Fat 1/3 [K16506]
- 109487256: protocadherin-16/23 [K16507]
- 109469253: protocadherin Fat 4-like [K16669]
- 109480513: protocadherin Fat 4-like [K16669]
- 109473720: Wilms tumor protein 1-interacting protein-like [K16682]
- 109467654: merlin [K16684]
- 109470595: protein KIBRA [K16685]
- 109472284: scaffold protein salvador [K16686]
- 109463791: transcriptional coactivator YAP1 [K16687]
- 109483808: actin-related protein 2 [K17260]
- 109480927: rho-associated protein kinase 1-like isoform X1 [K17388; EC 2.7.11.39]
- 109461695: actin-related protein 3 isoform X1 [K18584]
- 109462359: leucine-rich repeat protein SHOC2 [K19613]
- 109473247: ankyrin repeat domain-containing protein 6-like [K21435]
- 109484749: ankyrin repeat domain-containing protein 1-like [K21435]
- 109470342: harmonin-like [K21877]
- 109465036: Usher syndrome type-1G protein homolog isoform X1 [K21878]
- 109462653: transmembrane channel-like protein 5 [K21988]
- 109462654: transmembrane channel-like protein 7 [K21988]
- 109465929: transmembrane channel-like protein 3 [K21988]
- 109465930: transmembrane channel-like protein 1 [K21988]
- 109465938: transmembrane channel-like protein 3 [K21988]
- 109482753: catenin delta-2 [K23491]
- 109480678: calcium and integrin-binding family member 3-like [K23837]
- 109468628: lipoma HMGIC fusion partner-like 2 protein [K23893]
- 109477432: lipoma HMGIC fusion partner-like 3 protein isoform X1 [K23893]
- 109487075: lipoma HMGIC fusion partner-like [K23893]
- 109477974: transmembrane inner ear expressed protein [K23907]
